Pathway: Lipoic acid metabolism - Chlorobaculum parvum
KEGG pathway cpc00785
Organism: Chlorobaculum parvum (Prokaryotes > Bacteria > Chlorobiota > Chlorobaculum)
The steps and any description are KEGG's general ones. This genome's genes are matched to them by orthology.
Class: Metabolism > Metabolism of cofactors and vitamins

## Glycine cleavage system (module M00621, complete in this genome)
1) Glycine + Lipoylprotein <=> [Protein]-S8-aminomethyldihydrolipoyllysine + CO2 (R03425, EC 1.4.4.2). Catalysed by glycine cleavage system P protein (glycine dehydrogenase) subunit 1: Cpar_0563; glycine cleavage system P protein (glycine dehydrogenase) subunit 2: Cpar_0121.
2) [Protein]-S8-aminomethyldihydrolipoyllysine + Tetrahydrofolate <=> Dihydrolipoylprotein + 5,10-Methylenetetrahydrofolate + Ammonia (R04125, EC 2.1.2.10). Catalysed by glycine cleavage system T protein (aminomethyltransferase): Cpar_0418.
3) Dihydrolipoylprotein <=> Lipoylprotein. Dihydrolipoylprotein + NAD+ <=> Lipoylprotein + NADH + H+ (R03815, EC 1.8.1.4). Catalysed by dihydrolipoyl dehydrogenase: Cpar_0724.
4) From the substrate of step 2: Glycine + Tetrahydrofolate => Ammonia + 5,10-Methylenetetrahydrofolate. Glycine + Tetrahydrofolate + NAD+ <=> 5,10-Methylenetetrahydrofolate + Ammonia + CO2 + NADH + H+ (R01221, EC 1.4.1.27). Catalysed by glycine cleavage system P protein (glycine dehydrogenase) subunit 1: Cpar_0563; glycine cleavage system P protein (glycine dehydrogenase) subunit 2: Cpar_0121; dihydrolipoyl dehydrogenase: Cpar_0724; glycine cleavage system T protein (aminomethyltransferase): Cpar_0418; glycine cleavage system H protein: Cpar_0562.

## Lipoic acid biosynthesis, plants and bacteria, octanoyl-ACP => dihydrolipoyl-E2/H (module M00881, partly present)
1) Octanoyl-[acp] => [Lipoyl-carrier protein E2]-N6-octanoyl-L-lysine. Reaction R12427. No gene is listed for this step.
2) [Lipoyl-carrier protein E2]-N6-octanoyl-L-lysine => Enzyme N6-(dihydrolipoyl)lysine. [Lipoyl-carrier protein E2]-N6-octanoyl-L-lysine + [Fe-S] cluster scaffold protein carrying a [4Fe-4S]2+ cluster + 2 S-Adenosyl-L-methionine + 2 Reduced [2Fe-2S] ferredoxin + 8 H+ <=> Enzyme N6-(dihydrolipoyl)lysine + [Fe-S] cluster scaffold protein + 2 Hydrogen sulfide + 4 Fe2+ + 2 L-Methionine + 2 5'-Deoxyadenosine + 2 Oxidized [2Fe-2S] ferredoxin (R12423, EC 2.8.1.8). Catalysed by lipoyl synthase: Cpar_1044.
3) From the substrate of step 1: Octanoyl-[acp] => [Glycine cleavage system H]-N6-octanoyl-L-lysine. Octanoyl-[acp] + Glycine cleavage system H <=> [Glycine cleavage system H]-N6-octanoyl-L-lysine + Acyl-carrier protein (R12428, EC 2.3.1.181). Catalysed by lipoyl(octanoyl) transferase: Cpar_0814.
4) [Glycine cleavage system H]-N6-octanoyl-L-lysine => Dihydrolipoylprotein. [Glycine cleavage system H]-N6-octanoyl-L-lysine + [Fe-S] cluster scaffold protein carrying a [4Fe-4S]2+ cluster + 2 S-Adenosyl-L-methionine + 2 Reduced [2Fe-2S] ferredoxin + 8 H+ <=> Dihydrolipoylprotein + [Fe-S] cluster scaffold protein + 2 Hydrogen sulfide + 4 Fe2+ + 2 L-Methionine + 2 5'-Deoxyadenosine + 2 Oxidized [2Fe-2S] ferredoxin (R12424, EC 2.8.1.8). Catalysed by lipoyl synthase: Cpar_1044.

## Further reactions
- Enzyme N6-(dihydrolipoyl)lysine <=> Enzyme N6-(lipoyl)lysine. Enzyme N6-(dihydrolipoyl)lysine + NAD+ <=> Enzyme N6-(lipoyl)lysine + NADH + H+ (R07618, EC 1.8.1.4). Catalysed by dihydrolipoyl dehydrogenase: Cpar_0724.

## Modules complete in this genome
- Glycine cleavage system (M00621)
- Pyruvate oxidation, pyruvate => acetyl-CoA (M00307)
